UDP-alpha-D-glucuronate biosynthesis in Persephonella hydrogeniphila

Class: Nucleotide-sugar biosynthesis. Proteins placed by automatic annotation (unreviewed entries).

Sub-pathway: UDP-alpha-D-glucuronate from UDP-alpha-D-glucose
Step 1 of 1: UDP-glucose 6-dehydrogenase (EC 1.1.1.22). Genes: SAMN06265182_0606 (A0A285NE73)
  UDP-alpha-D-glucose + 2 NAD(+) + H2O = UDP-alpha-D-glucuronate + 2 NADH + 3 H(+) [RHEA:23596]
